Organism: Solanum pennellii
Source: SpennelliiCyc enzyme list, placed on PMN pathways by enzyme name (computationally predicted pathway/genome database)

Reaction steps:
1. a homogalacturonan + UDP-α-D-galacturonate => a homogalacturonan + UDP (EC 2.4.1.43)
   enzyme: UDP-D-galacturonate:1,4-a-poly-D-galacturonate 4-a-D-galacturonosyltransferase, encoded by Sopen06g034690, Sopen07g001420, Sopen01g043730, Sopen07g029290, Sopen02g015730, Sopen02g016250, Sopen07g032190, Sopen01g054260, Sopen02g032100, Sopen02g033360, Sopen02g034190, Sopen02g034570, Sopen03g018630, Sopen09g022460, Sopen09g022470, Sopen09g028900, Sopen09g030350, Sopen03g033890, Sopen10g002450, Sopen10g006520, Sopen04g007350, Sopen10g027140, Sopen04g026430, Sopen04g033430, Sopen05g002460, Sopen01g032180, Sopen05g005640, Sopen01g037780, Sopen06g003660, Sopen12g005060
2. S-adenosyl-L-methionine + a homogalacturonan => methyl-esterified homogalacturonan + S-adenosyl-L-homocysteine + H+ (EC 2.1.1)
   no enzyme is linked to this step in the database

Genes (30): Sopen06g034690, Sopen07g001420, Sopen01g043730, Sopen07g029290, Sopen02g015730, Sopen02g016250, Sopen07g032190, Sopen01g054260, Sopen02g032100, Sopen02g033360, Sopen02g034190, Sopen02g034570, Sopen03g018630, Sopen09g022460, Sopen09g022470, Sopen09g028900, Sopen09g030350, Sopen03g033890, Sopen10g002450, Sopen10g006520, Sopen04g007350, Sopen10g027140, Sopen04g026430, Sopen04g033430, Sopen05g002460, Sopen01g032180, Sopen05g005640, Sopen01g037780, Sopen06g003660, Sopen12g005060

Pathway name: homogalacturonan biosynthesis

Identifier: PWY-1061
Synonyms: pectin biosynthesis
Pathway class: Primary Cell Wall; Polysaccharide Biosynthesis
Linked pathways: UDP-α-D-galacturonate -> UDP-α-D-galacturonate biosynthesis II (from D-galacturonate) -> UDP-α-D-galacturonate biosynthesis I (from UDP-D-glucuronate)
Evidence in the reference record: experimental
References: PMID 11554482, 11553763, 10482684, 10805450, 15563616

Summary (from the reference record of this pathway):
Homogalacturonan (HGA) is a linear chain of 1,4-linked a-D-galacturonic acid residues in which some of the carboxyl groups are methyl esterified. HGA accounts for up to 60% of the pectin found in primary cell walls of all plants. To synthesize HGA, UDP-galacturonate is formed from UDP-glucuronate in the cytosol. UDP- galacturonate is then transported into the Golgi by a proposed UDP- galacturonate:UMP antiporter. The galacturonate residue is transferred onto a growing HGA chain. Some of the newly added galacturonate residues are methyl esterifed at the C-6 carboxyl group. Vesicles containing the newly synthesized HGA are targeted to and fuse with the plasmamembrane thereby releasing the HGA into the exocellular space for subsequent incorporation into the wall.
